L-tryptophan degradation via kynurenine pathway in Stenotrophomonas humi

Class: Amino-acid degradation. Proteins placed by automatic annotation (unreviewed entries).

Sub-pathway: L-kynurenine from L-tryptophan
Step 1 of 2: tryptophan 2,3-dioxygenase (EC 1.13.11.11). Genes: kynA (ABB26_12570, A0A0R0C016)
  L-tryptophan + O2 = N-formyl-L-kynurenine [RHEA:24536]
